Organism: Pediococcus claussenii ATCC BAA-344. Proteins placed by automatic annotation (unreviewed entries).

Member: tRNA-guanosine(34) preQ1 transglycosylase (EC 2.4.2.29). Genes: tgt (PECL_717, G8PCM3)
  7-aminomethyl-7-carbaguanine + guanosine(34) in tRNA = 7-aminomethyl-7-carbaguanosine(34) in tRNA + guanine [RHEA:24104]
Member: S-adenosylmethionine:tRNA ribosyltransferase-isomerase (EC 2.4.99.17). Genes: queA (PECL_716, G8PCM2)
  7-aminomethyl-7-carbaguanosine(34) in tRNA + S-adenosyl-L-methionine = epoxyqueuosine(34) in tRNA + adenine + L-methionine + 2 H(+) [RHEA:32155]

Pathway: tRNA-queuosine biosynthesis (trna modification) in Pediococcus claussenii ATCC BAA-344.
